# Terpenoid backbone biosynthesis - Drosophila pseudoobscura
KEGG pathway dpo00900
Organism: Drosophila pseudoobscura (Eukaryotes > Animals > Insects > Diptera)
Projected from a reference pathway through KEGG orthologs, so not all of it need apply to this organism.
Class: Metabolism > Metabolism of terpenoids and polyketides

Terpenoids, also known as isoprenoids, are a large class of natural products consisting of isoprene (C5) units. There are two biosynthetic pathways, the mevalonate pathway and the non-mevalonate pathway or the MEP/DOXP pathway, for the terpenoid building blocks: isopentenyl diphosphate (IPP) and dimethylallyl diphosphate (DMAPP). The action of prenyltransferases then generates higher-order building blocks: geranyl diphosphate (GPP), farsenyl diphosphate (FPP), and geranylgeranyl diphosphate (GGPP), which are the precursors of monoterpenoids (C10), sesquiterpenoids (C15), and diterpenoids (C20), respectively. Condensation of these building blocks gives rise to the precursors of sterols (C30) and carotenoids (C40). The MEP/DOXP pathway is absent in higher animals and fungi, but in green plants the MEP/DOXP and mevalonate pathways co-exist in separate cellular compartments. The MEP/DOXP pathway, operating in the plastids, is responsible for the formation of essential oil monoterpenes and linalyl acetate, some sesquiterpenes, diterpenes, and carotenoids and phytol. The mevalonate pathway, operating in the cytosol, gives rise to triterpenes, sterols, and most sesquiterpenes.

[C5 isoprenoid biosynthesis, mevalonate pathway (module M00095, complete in this genome)]
Step 1: Acetyl-CoA <=> Acetoacetyl-CoA. 2 Acetyl-CoA <=> CoA + Acetoacetyl-CoA (R00238, EC 2.3.1.9). Catalysed by acetyl-CoA C-acetyltransferase: Acat2 (4812263), Acat1 (4814560).
Step 2: Acetoacetyl-CoA + Acetyl-CoA => (S)-3-Hydroxy-3-methylglutaryl-CoA. (S)-3-Hydroxy-3-methylglutaryl-CoA + CoA <=> Acetyl-CoA + H2O + Acetoacetyl-CoA (R01978, EC 2.3.3.10). Catalysed by hydroxymethylglutaryl-CoA synthase: Hmgs (4803801).
Step 3: (S)-3-Hydroxy-3-methylglutaryl-CoA => (R)-Mevalonate. (R)-Mevalonate + CoA + 2 NADP+ <=> (S)-3-Hydroxy-3-methylglutaryl-CoA + 2 NADPH + 2 H+ (R02082, EC 1.1.1.34). Catalysed by hydroxymethylglutaryl-CoA reductase (NADPH): Hmgcr (4801558).
Step 4: (R)-Mevalonate => (R)-5-Phosphomevalonate. ATP + (R)-Mevalonate <=> ADP + (R)-5-Phosphomevalonate (R02245, EC 2.7.1.36). Catalysed by mevalonate kinase: Mvk (6898119).
Step 5: (R)-5-Phosphomevalonate => (R)-5-Diphosphomevalonate. ATP + (R)-5-Phosphomevalonate <=> ADP + (R)-5-Diphosphomevalonate (R03245, EC 2.7.4.2). Catalysed by phosphomevalonate kinase: Pmvk (4818022).
Step 6: (R)-5-Diphosphomevalonate => Isopentenyl diphosphate. ATP + (R)-5-Diphosphomevalonate <=> ADP + Orthophosphate + Isopentenyl diphosphate + CO2 (R01121, EC 4.1.1.33). Catalysed by diphosphomevalonate decarboxylase: 26533243, 4811727.
Step 7: Isopentenyl diphosphate <=> Dimethylallyl diphosphate (R01123, EC 5.3.3.2). Catalysed by isopentenyl-diphosphate Delta-isomerase: Idi (4800858).

[C10-C20 isoprenoid biosynthesis, non-plant eukaryotes (module M00367, complete in this genome)]
Step 1: Dimethylallyl diphosphate + Isopentenyl diphosphate => Geranyl diphosphate. Dimethylallyl diphosphate + Isopentenyl diphosphate <=> Diphosphate + Geranyl diphosphate (R01658, EC 2.5.1.1). Catalysed by farnesyl diphosphate synthase: Fpps (4805096); geranylgeranyl diphosphate synthase, type III: qm (4812535).
Step 2: Geranyl diphosphate + Isopentenyl diphosphate => trans,trans-Farnesyl diphosphate. Geranyl diphosphate + Isopentenyl diphosphate <=> Diphosphate + trans,trans-Farnesyl diphosphate (R02003, EC 2.5.1.10). Catalysed by farnesyl diphosphate synthase: Fpps; geranylgeranyl diphosphate synthase, type III: qm.
Step 3: trans,trans-Farnesyl diphosphate + Isopentenyl diphosphate => Geranylgeranyl diphosphate. trans,trans-Farnesyl diphosphate + Isopentenyl diphosphate <=> Diphosphate + Geranylgeranyl diphosphate (R02061, EC 2.5.1.29). Catalysed by geranylgeranyl diphosphate synthase, type III: qm.

[Further reactions]
* trans,trans-Farnesyl diphosphate => ditrans,polycis-Polyprenyl diphosphate. trans,trans-Farnesyl diphosphate + n Isopentenyl diphosphate <=> ditrans,polycis-Polyprenyl diphosphate + n Diphosphate (R05556, EC 2.5.1.87). Catalysed by ditrans,polycis-polyprenyl diphosphate synthase: Dhdds (4815413); dehydrodolichyl diphosphate syntase complex subunit NUS1: Tango14 (4817608).
* (2E,6E)-Farnesol <=> 2-trans,6-trans-Farnesal. (2E,6E)-Farnesol + NADP+ <=> 2-trans,6-trans-Farnesal + NADPH + H+ (R03264, EC 1.1.1.216). Catalysed by NADP+-dependent farnesol dehydrogenase: 4800860, 4801930, Antdh (4814777), 4818162, 6897388, 6901602, 6902127, 6902279, 6902280.
* trans,trans-Farnesyl diphosphate => all-trans-Decaprenyl diphosphate. trans,trans-Farnesyl diphosphate + 7 Isopentenyl diphosphate <=> all-trans-Decaprenyl diphosphate + 7 Diphosphate (R09249, EC 2.5.1.91). Catalysed by decaprenyl-diphosphate synthase subunit 1: qless (4800711); decaprenyl-diphosphate synthase subunit 2: Pdss2 (4813723).
* trans,trans-Farnesyl diphosphate => S-Farnesyl protein. trans,trans-Farnesyl diphosphate + Protein-cysteine <=> S-Farnesyl protein + Diphosphate (R09844, EC 2.5.1.58). Catalysed by protein farnesyltransferase subunit beta: Fntb (4802553); protein farnesyltransferase/geranylgeranyltransferase type-1 subunit alpha: Fnta (4817098).
* S-Farnesyl protein => Protein C-terminal S-farnesyl-L-cysteine. S-Farnesyl protein + H2O <=> Protein C-terminal S-farnesyl-L-cysteine + Peptide (R09845, EC 3.4.24.84). Catalysed by STE24 endopeptidase: ste24b (4804192), ste24a (4804193), 4813897, ste24c (6898401); intramembrane prenyl-peptidase: Sras (4813878).
* Protein C-terminal S-farnesyl-L-cysteine => Protein C-terminal S-farnesyl-L-cysteine methyl ester. S-Adenosyl-L-methionine + Protein C-terminal S-farnesyl-L-cysteine <=> S-Adenosyl-L-homocysteine + Protein C-terminal S-farnesyl-L-cysteine methyl ester (R04496, EC 2.1.1.100). Catalysed by protein-S-isoprenylcysteine O-methyltransferase: Icmt (4812848).

[Compounds on the reference map, across all species]
Pyruvate; Acetyl-CoA; D-Glyceraldehyde 3-phosphate; Isopentenyl diphosphate; Dimethylallyl diphosphate; Acetoacetyl-CoA; Geranyl diphosphate; Geranylgeranyl diphosphate; (S)-3-Hydroxy-3-methylglutaryl-CoA; (R)-Mevalonate; trans,trans-Farnesyl diphosphate; (R)-5-Phosphomevalonate; (2E,6E)-Farnesol; (R)-5-Diphosphomevalonate; all-trans-Hexaprenyl diphosphate; cis-1,4-Polyisoprene; 2-trans,6-trans-Farnesal; all-trans-Nonaprenyl diphosphate; all-trans-Octaprenyl diphosphate; all-trans-Heptaprenyl diphosphate; all-trans-Pentaprenyl diphosphate; Protein C-terminal S-farnesyl-L-cysteine; di-trans,poly-cis-Undecaprenyl diphosphate; Protein C-terminal S-farnesyl-L-cysteine methyl ester; Phytyl diphosphate; ditrans,polycis-Polyprenyl diphosphate; Polyprenol; 2-C-Methyl-D-erythritol 4-phosphate; 4-(Cytidine 5'-diphospho)-2-C-methyl-D-erythritol; 2-Phospho-4-(cytidine 5'-diphospho)-2-C-methyl-D-erythritol; 1-Deoxy-D-xylulose 5-phosphate; 2-C-Methyl-D-erythritol 2,4-cyclodiphosphate; 1-Hydroxy-2-methyl-2-butenyl 4-diphosphate; Isoprene; 2-cis,6-trans-Farnesyl diphosphate; all-trans-Decaprenyl diphosphate; trans,octacis-Decaprenyl diphosphate; Farnesylcysteine; 2-cis,6-cis-Farnesyl diphosphate; tritrans,heptacis-Undecaprenyl diphosphate; trans,polycis-Polyprenyl diphosphate; S-Farnesyl protein; trans,trans-Farnesyl phosphate; Isopentenyl phosphate; (R)-Mevalonate 3-phosphate; (R)-Mevalonate 3,5-bisphosphate; trans-Anhydromevalonate 5-phosphate

[Modules complete in this genome]
* C10-C20 isoprenoid biosynthesis, non-plant eukaryotes (M00367)
* C5 isoprenoid biosynthesis, mevalonate pathway (M00095)

[Related pathways]
* Glycolysis / Gluconeogenesis; Steroid biosynthesis; Ubiquinone and other terpenoid-quinone biosynthesis; Cysteine and methionine metabolism; N-Glycan biosynthesis
